Organism: Acetobacter vaccinii. Proteins placed by automatic annotation (unreviewed entries).

Member: glutathione gamma-glutamate hydrolase (EC 3.4.19.13); gamma-glutamyltransferase (EC 2.3.2.2). Genes: ggt (FLP30_02515, A0A5C1YMQ5)
  an S-substituted glutathione + H2O = an S-substituted L-cysteinylglycine + L-glutamate [RHEA:59468]
  an N-terminal (5-L-glutamyl)-[peptide] + an alpha-amino acid = 5-L-glutamyl amino acid + an N-terminal L-alpha-aminoacyl-[peptide] [RHEA:23904]
  glutathione + H2O = L-cysteinylglycine + L-glutamate [RHEA:28807]

Pathway: glutathione metabolism (sulfur metabolism) in Acetobacter vaccinii.
